# Protein biosynthesis > ribosome biogenesis > small ribosomal subunit (SSU) > SSU proteome > component RPS2

Organism: Avicennia marina
Source: MapMan bin assignment (PLAZA 5.0)

Genes assigned to this bin (2):
- MSTRG.19748
- MSTRG.10757

Identifier: 17.1.3.1.2
Parent bin: Protein biosynthesis > ribosome biogenesis > small ribosomal subunit (SSU) > SSU proteome
